Fatty acid beta-oxidation in Methylobacterium pseudosasicola

Class: Lipid metabolism. Proteins placed by automatic annotation (unreviewed entries).

Member: 3-hydroxyacyl-CoA dehydrogenase (EC 1.1.1.35). Genes: SAMN05192568_1002150 (A0A1I4G2N8), SAMN05192568_1008185 (A0A1I4JQW7)
  a (3S)-3-hydroxyacyl-CoA + NAD(+) = a 3-oxoacyl-CoA + NADH + H(+) [RHEA:22432]
